L-nicotianamine biosynthesis

Organism: Zea mays Ky21
Source: MaizeGDB_E2P2_Ky21 E2P2 pathway table (computationally predicted pathway/genome database)

Identifier: PWY-5957
Synonyms: NA biosynthesis
Pathway class: Secondary Metabolite Biosynthesis
Evidence in the reference record: experimental
References: PMID 14690510

Summary (from the reference record of this pathway):
L-nicotianamine (NA) is ubiquitous throughout the plant kingdom acting as general chelator and is implicated in the maintenance of Fe homeostasis. Several studies have shown that L-nicotianamine is involved in long distance transport of metal ions and is directly associated with the regulation of metal transfer within cells [PMID 12782722]. L-nicotianamine is present in all plant organs but is never secreted out. Thus, NA has a physiological role in iron-trafficking internally [PMID 10069850]. Studies with transgenic Nicotiana tabacum plants have shown that L-nicotianamine affects flower morphogenesis at very low concentrations, normal flower development requires higher NA concentrations. L-nicotianamine and iron are required for normal flower development [PMID 12782722].

Steps:
1. S-adenosyl-L-methionine => 3 H+ + L-nicotianamine + 3 S-methyl-5'-thioadenosine (EC 2.5.1.43; 2.5.1.43-RXN)
   enzyme: nicotianamine synthase, encoded by Zm00031ab015060, Zm00031ab015080, Zm00031ab055100, Zm00031ab227300, Zm00031ab344940, Zm00031ab411790, Zm00031ab411820, Zm00031ab411920, Zm00031ab411940, Zm00031ab411960

Genes (10): Zm00031ab015060, Zm00031ab015080, Zm00031ab055100, Zm00031ab227300, Zm00031ab344940, Zm00031ab411790, Zm00031ab411820, Zm00031ab411920, Zm00031ab411940, Zm00031ab411960
